# Folate biosynthesis - Nicotiana tomentosiformis
KEGG pathway nto00790
Organism: Nicotiana tomentosiformis (Eukaryotes > Plants > Eudicots > Nightshade family)
Projected from a reference pathway through KEGG orthologs, so not all of it need apply to this organism.
Class: Metabolism > Metabolism of cofactors and vitamins

[Molybdenum cofactor biosynthesis, GTP => molybdenum cofactor (module M00880, complete in this genome)]
1. GTP => (8S)-3',8-Cyclo-7,8-dihydroguanosine 5'-triphosphate. GTP + S-Adenosyl-L-methionine + Reduced acceptor <=> (8S)-3',8-Cyclo-7,8-dihydroguanosine 5'-triphosphate + 5'-Deoxyadenosine + L-Methionine + Acceptor (R09394, EC 4.1.99.22). Catalysed by GTP 3',8-cyclase: 104107796.
2. (8S)-3',8-Cyclo-7,8-dihydroguanosine 5'-triphosphate => Precursor Z. (8S)-3',8-Cyclo-7,8-dihydroguanosine 5'-triphosphate + H2O <=> Precursor Z + Diphosphate (R11372, EC 4.6.1.17). Catalysed by cyclic pyranopterin monophosphate synthase: 104113445.
3. Precursor Z => Molybdopterin. Precursor Z + 2 Thiocarboxy-[sulfur-carrier protein] <=> Molybdopterin + 2 Sulfur-carrier protein (R09395, EC 2.8.1.12). Catalysed by molybdopterin synthase catalytic subunit: 104091407.
4. Molybdopterin => Adenylated molybdopterin. ATP + Molybdopterin <=> Diphosphate + Adenylated molybdopterin (R09726, EC 2.7.7.75). Catalysed by gephyrin: 104096756.
5. Adenylated molybdopterin => Molybdoenzyme molybdenum cofactor. Adenylated molybdopterin + Molybdate <=> Molybdoenzyme molybdenum cofactor + AMP + H2O (R09735, EC 2.10.1.1). Catalysed by gephyrin: 104096756.

[Tetrahydrofolate biosynthesis, GTP => THF (module M00126, partly present)]
1. GTP => Formamidopyrimidine nucleoside triphosphate. GTP + H2O <=> Formamidopyrimidine nucleoside triphosphate (R00428, EC 3.5.4.16). Catalysed by GTP cyclohydrolase IA: 104084896, 104104407.
2. Formamidopyrimidine nucleoside triphosphate => 2,5-Diaminopyrimidine nucleoside triphosphate. Formamidopyrimidine nucleoside triphosphate + H2O <=> 2,5-Diaminopyrimidine nucleoside triphosphate + Formate (R05046, EC 3.5.4.16). Catalysed by GTP cyclohydrolase IA: 104084896, 104104407.
3. 2,5-Diaminopyrimidine nucleoside triphosphate <=> 2,5-Diamino-6-(5'-triphosphoryl-3',4'-trihydroxy-2'-oxopentyl)-amino-4-oxopyrimidine (R05048, EC 3.5.4.16). Catalysed by GTP cyclohydrolase IA: 104084896, 104104407.
4. 2,5-Diamino-6-(5'-triphosphoryl-3',4'-trihydroxy-2'-oxopentyl)-amino-4-oxopyrimidine => 7,8-Dihydroneopterin 3'-triphosphate. 7,8-Dihydroneopterin 3'-triphosphate + H2O <=> 2,5-Diamino-6-(5'-triphosphoryl-3',4'-trihydroxy-2'-oxopentyl)-amino-4-oxopyrimidine (R04639, EC 3.5.4.16). Catalysed by GTP cyclohydrolase IA: 104084896, 104104407.
5. 7,8-Dihydroneopterin 3'-triphosphate => Dihydroneopterin phosphate. Reaction R04638. No gene is listed for this step.
6. Dihydroneopterin phosphate => 7,8-Dihydroneopterin. Reaction R04621. No gene is listed for this step.
7. 7,8-Dihydroneopterin => 6-(Hydroxymethyl)-7,8-dihydropterin. 7,8-Dihydroneopterin <=> Glycolaldehyde + 6-(Hydroxymethyl)-7,8-dihydropterin (R03504, EC 4.1.2.25). Catalysed by 7,8-dihydroneopterin aldolase/epimerase/oxygenase: 104114319.
8. 6-(Hydroxymethyl)-7,8-dihydropterin => 6-Hydroxymethyl-7,8-dihydropterin diphosphate. ATP + 6-(Hydroxymethyl)-7,8-dihydropterin <=> AMP + 6-Hydroxymethyl-7,8-dihydropterin diphosphate (R03503, EC 2.7.6.3). Catalysed by 2-amino-4-hydroxy-6-hydroxymethyldihydropteridine diphosphokinase / dihydropteroate synthase: 104118731.
9. From the product of step 7: 6-(Hydroxymethyl)-7,8-dihydropterin => Dihydropteroate. 6-(Hydroxymethyl)-7,8-dihydropterin + 4-Aminobenzoate <=> Dihydropteroate + H2O (R03066, EC 2.5.1.15). Catalysed by 2-amino-4-hydroxy-6-hydroxymethyldihydropteridine diphosphokinase / dihydropteroate synthase: 104118731.
10. From the product of step 8: 6-Hydroxymethyl-7,8-dihydropterin diphosphate => Dihydropteroate. 6-Hydroxymethyl-7,8-dihydropterin diphosphate + 4-Aminobenzoate <=> Diphosphate + Dihydropteroate (R03067, EC 2.5.1.15). Catalysed by 2-amino-4-hydroxy-6-hydroxymethyldihydropteridine diphosphokinase / dihydropteroate synthase: 104118731.
11. Dihydropteroate => Dihydrofolate. ATP + Dihydropteroate + L-Glutamate <=> ADP + Orthophosphate + Dihydrofolate (R02237, EC 6.3.2.12, 6.3.2.17). Catalysed by folylpolyglutamate synthase: 104093689, 104107628; dihydrofolate synthase: 104084612.
12. Dihydrofolate <=> Tetrahydrofolate. Tetrahydrofolate + NAD+ <=> Dihydrofolate + NADH + H+ (R00936, EC 1.5.1.3). Catalysed by dihydrofolate reductase / thymidylate synthase: 104105538. Alternatively: Tetrahydrofolate + NADP+ <=> Dihydrofolate + NADPH + H+ (R00939, EC 1.5.1.3). Catalysed by dihydrofolate reductase / thymidylate synthase: 104105538.

[Further reactions]
- GTP => 2,5-Diamino-6-(5-phospho-D-ribosylamino)pyrimidin-4(3H)-one. GTP + 4 H2O <=> Formate + 2,5-Diamino-6-(5-phospho-D-ribosylamino)pyrimidin-4(3H)-one + 2 Orthophosphate (R00425, EC 3.5.4.25). Catalysed by 3,4-dihydroxy 2-butanone 4-phosphate synthase / GTP cyclohydrolase II: 104088429, 104116827, 104115614.
- 7,8-Dihydroneopterin => 7,8-Dihydroxanthopterin. 7,8-Dihydroneopterin + Oxygen <=> 7,8-Dihydroxanthopterin + Formate + Glycolaldehyde (R11037, EC 1.13.11.81). Catalysed by 7,8-dihydroneopterin aldolase/epimerase/oxygenase: 104114319.
- 7,8-Dihydroneopterin <=> 7,8-Dihydromonapterin (R11073, EC 5.1.99.8). Catalysed by 7,8-dihydroneopterin aldolase/epimerase/oxygenase: 104114319.
- Dihydrofolate <=> Folate. Dihydrofolate + NAD+ <=> Folate + NADH + H+ (R02235, EC 1.5.1.3). Catalysed by dihydrofolate reductase / thymidylate synthase: 104105538.
- Folate => Tetrahydrofolate. Tetrahydrofolate + 2 NAD+ <=> Folate + 2 NADH + 2 H+ (R00937, EC 1.5.1.3). Catalysed by dihydrofolate reductase / thymidylate synthase: 104105538.
- Tetrahydrofolate <=> THF-L-glutamate. ATP + Tetrahydrofolate + L-Glutamate <=> ADP + Orthophosphate + THF-L-glutamate (R00942, EC 6.3.2.17). Catalysed by folylpolyglutamate synthase: 104093689, 104107628.
- Folate => Tetrahydrofolate. Tetrahydrofolate + 2 NADP+ <=> Folate + 2 NADPH + 2 H+ (R00940, EC 1.5.1.3). Catalysed by dihydrofolate reductase / thymidylate synthase: 104105538.
- Dihydrofolate <=> Folate. Dihydrofolate + NADP+ <=> Folate + NADPH + H+ (R02236, EC 1.5.1.3). Catalysed by dihydrofolate reductase / thymidylate synthase: 104105538.
- 6-Pyruvoyltetrahydropterin => 6-Lactoyl-5,6,7,8-tetrahydropterin. 6-Lactoyl-5,6,7,8-tetrahydropterin + NADP+ <=> 6-Pyruvoyltetrahydropterin + NADPH + H+ (R04285, EC 1.1.1.184). Catalysed by carbonyl reductase 1: 104106235, 104092916, 104101805, 104099524.
- 4a-Hydroxytetrahydrobiopterin => Dihydrobiopterin. 4a-Hydroxytetrahydrobiopterin <=> Dihydrobiopterin + H2O (R04734, EC 4.2.1.96). Catalysed by 4a-hydroxytetrahydrobiopterin dehydratase: 104109559, 104095092.
- Sepiapterin => 7,8-Dihydrobiopterin. 7,8-Dihydrobiopterin + NADP+ <=> Sepiapterin + NADPH + H+ (R02975, EC 1.1.1.184). Catalysed by carbonyl reductase 1: 104106235, 104092916, 104101805, 104099524.
- Molybdoenzyme molybdenum cofactor => Thio-molybdenum cofactor. Molybdoenzyme molybdenum cofactor + L-Cysteine + Reduced acceptor + H+ <=> Thio-molybdenum cofactor + L-Alanine + H2O + Acceptor (R11583, EC 2.8.1.9). Catalysed by molybdenum cofactor sulfurtransferase: 104115990.
- Chorismate => 4-Amino-4-deoxychorismate. Chorismate + L-Glutamine <=> 4-Amino-4-deoxychorismate + L-Glutamate (R01716, EC 2.6.1.85). Catalysed by para-aminobenzoate synthetase: 104094676.
- 4-Amino-4-deoxychorismate => 4-Aminobenzoate. 4-Amino-4-deoxychorismate <=> 4-Aminobenzoate + Pyruvate (R05553, EC 4.1.3.38). Catalysed by 4-amino-4-deoxychorismate lyase: 104104693, 104093283.
- THF-polyglutamate <=> THF-polyglutamate. ATP + THF-polyglutamate(n) + L-Glutamate <=> ADP + Orthophosphate + THF-polyglutamate(n+1) (R04241, EC 6.3.2.17). Catalysed by folylpolyglutamate synthase: 104093689, 104107628.
- THF-polyglutamate => Tetrahydrofolate. THF-polyglutamate + (n-1) H2O <=> Tetrahydrofolate + (n-1) L-Glutamate (R04242, EC 3.4.19.9). Catalysed by gamma-glutamyl hydrolase: 104100144, 104120726.

[Modules complete in this genome]
- Molybdenum cofactor biosynthesis, GTP => molybdenum cofactor (M00880)
